Organism: Pisolithus tinctorius Marx 270. Proteins placed by automatic annotation (unreviewed entries).

Member: nitrite reductase [NAD(P)H] (EC 1.7.1.4); nitrite reductase (NADH) (EC 1.7.1.15). Genes: M404DRAFT_992302 (A0A0C3PIW3)
  NH4(+) + 3 NAD(+) + 2 H2O = nitrite + 3 NADH + 5 H(+) [RHEA:24628]
  NH4(+) + 3 NADP(+) + 2 H2O = nitrite + 3 NADPH + 5 H(+) [RHEA:24632]

Pathway: nitrate reduction (assimilation) (nitrogen metabolism) in Pisolithus tinctorius Marx 270.
